Organism: Solanum lycopersicum
Source: MapMan bin assignment (PLAZA 5.0)

Genes assigned to this bin (2):
- LOC101263432 (GPCR-type G protein 1)
- Solyc07g045270.2

MapMan bin: External stimuli response > temperature > cold response > cold sensor (COLD1)
Identifier: 26.4.3.1
Parent bin: External stimuli response > temperature > cold response
